A KEGG organism pathway
Organism: Pedobacter steynii (Prokaryotes > Bacteria > Bacteroidota > Pedobacter)
Projected from a reference pathway through KEGG orthologs, so not all of it need apply to this organism.

## Reaction sequence 1
1) UDP-glucose <=> UDP-alpha-D-galactose (R00291, EC 5.1.3.2). Catalysed by UDP-glucose 4-epimerase: BFS30_08235, BFS30_15605.
2) UDP-alpha-D-galactose <=> UDP-alpha-D-galactofuranose (R00505, EC 5.4.99.9). Catalysed by UDP-galactopyranose mutase: BFS30_22360.

## Reaction sequence 2 (genes listed for only part of it)
1) D-Galactose <=> alpha-D-Galactose (R10619, EC 5.1.3.3). Catalysed by aldose 1-epimerase: BFS30_03710, BFS30_21010, BFS30_23850.
2) alpha-D-Galactose => alpha-D-Galactose 1-phosphate. ATP + alpha-D-Galactose <=> ADP + alpha-D-Galactose 1-phosphate (R01092, EC 2.7.1.6). Catalysed by galactokinase: BFS30_23855.
3) alpha-D-Galactose 1-phosphate + UDP-glucose <=> UDP-alpha-D-galactose + D-Glucose 1-phosphate. Reaction R00955. No gene is listed for this step.
4) UDP-alpha-D-galactose <=> UDP-glucose. Reaction R00291 (BFS30_08235, BFS30_15605), as in step 1 of reaction sequence 1.

## Further reactions
- D-Galactonate => 2-Dehydro-3-deoxy-D-galactonate. D-Galactonate <=> 2-Dehydro-3-deoxy-D-galactonate + H2O (R03033, EC 4.2.1.6). Catalysed by galactonate dehydratase: BFS30_01170.
- D-Tagatose 6-phosphate <=> D-Tagatose 1,6-bisphosphate. D-Tagatose 6-phosphate + ATP <=> D-Tagatose 1,6-bisphosphate + ADP (R03236, EC 2.7.1.11). Catalysed by 6-phosphofructokinase 1: BFS30_05115, BFS30_10290.
- D-Tagatose 6-phosphate <=> D-Tagatose 1,6-bisphosphate. CTP + D-Tagatose 6-phosphate <=> CDP + D-Tagatose 1,6-bisphosphate (R03237, EC 2.7.1.11). Catalysed by 6-phosphofructokinase 1: BFS30_05115, BFS30_10290.
- D-Tagatose 6-phosphate <=> D-Tagatose 1,6-bisphosphate. UTP + D-Tagatose 6-phosphate <=> UDP + D-Tagatose 1,6-bisphosphate (R03238, EC 2.7.1.11). Catalysed by 6-phosphofructokinase 1: BFS30_05115, BFS30_10290.
- D-Tagatose 6-phosphate <=> D-Tagatose 1,6-bisphosphate. ITP + D-Tagatose 6-phosphate <=> IDP + D-Tagatose 1,6-bisphosphate (R03239, EC 2.7.1.11). Catalysed by 6-phosphofructokinase 1: BFS30_05115, BFS30_10290.
- Lactose => alpha-D-Glucose + D-Galactose. Lactose + H2O <=> alpha-D-Glucose + D-Galactose (R01678, EC 3.2.1.23). Catalysed by beta-galactosidase: BFS30_13495, BFS30_13545, BFS30_11650, BFS30_09255, BFS30_02980, BFS30_01175, BFS30_18115.
- Galactan => D-Galactose. Galactan + H2O <=> D-Galactose + Galactan (R01105, EC 3.2.1.23). Catalysed by beta-galactosidase: BFS30_13495, BFS30_13545, BFS30_11650, BFS30_09255, BFS30_02980, BFS30_01175, BFS30_18115; beta-galactosidase: BFS30_09265, BFS30_21120, BFS30_03570.
- alpha-D-Galactosyl-(1->3)-1D-myo-inositol <=> D-Galactose + myo-Inositol. alpha-D-Galactosyl-(1->3)-1D-myo-inositol + H2O <=> myo-Inositol + D-Galactose (R01194, EC 3.2.1.22). Catalysed by alpha-galactosidase: BFS30_03740, BFS30_03745, BFS30_00195, BFS30_21025.
- Raffinose => Sucrose. Raffinose + H2O <=> D-Galactose + Sucrose (R01103, EC 3.2.1.22). Catalysed by alpha-galactosidase: BFS30_03740, BFS30_03745, BFS30_00195, BFS30_21025.
- Sucrose => D-Glucose + D-Fructose. Sucrose + H2O <=> D-Fructose + D-Glucose (R00801, EC 3.2.1.20, 3.2.1.26). Catalysed by alpha-glucosidase: BFS30_10090; beta-fructofuranosidase: BFS30_09405.
- Raffinose => Melibiose. Raffinose + H2O <=> Melibiose + D-Fructose (R02410, EC 3.2.1.26). Catalysed by beta-fructofuranosidase: BFS30_09405.
- Melibiose => D-Galactose + D-Glucose. Melibiose + H2O <=> D-Galactose + D-Glucose (R01101, EC 3.2.1.22). Catalysed by alpha-galactosidase: BFS30_03740, BFS30_03745, BFS30_00195, BFS30_21025.
- Stachyose => D-Galactose + Raffinose. Stachyose + H2O <=> Raffinose + D-Galactose (R03634, EC 3.2.1.22). Catalysed by alpha-galactosidase: BFS30_03740, BFS30_03745, BFS30_00195, BFS30_21025.
- Stachyose => D-Gal alpha 1->6D-Gal alpha 1->6D-Glucose. Stachyose + H2O <=> D-Gal alpha 1->6D-Gal alpha 1->6D-Glucose + D-Fructose (R03635, EC 3.2.1.26). Catalysed by beta-fructofuranosidase: BFS30_09405.
- D-Gal alpha 1->6D-Gal alpha 1->6D-Glucose => Melibiose + D-Galactose. D-Gal alpha 1->6D-Gal alpha 1->6D-Glucose + H2O <=> D-Galactose + Melibiose (R05549, EC 3.2.1.22). Catalysed by alpha-galactosidase: BFS30_03740, BFS30_03745, BFS30_00195, BFS30_21025.
- D-Glucose 1-phosphate <=> alpha-D-Glucose 6-phosphate (R00959, EC 5.4.2.2). Catalysed by phosphoglucomutase: BFS30_20325.
- 3-beta-D-Galactosyl-sn-glycerol <=> Glycerol + D-Galactose. 3-beta-D-Galactosyl-sn-glycerol + H2O <=> D-Galactose + Glycerol (R01104, EC 3.2.1.22). Catalysed by alpha-galactosidase: BFS30_03740, BFS30_03745, BFS30_00195, BFS30_21025.
- Epimelibiose <=> D-Mannose + D-Galactose. Epimelibiose + H2O <=> D-Mannose + D-Galactose (R01329, EC 3.2.1.22). Catalysed by alpha-galactosidase: BFS30_03740, BFS30_03745, BFS30_00195, BFS30_21025.
- Melibiitol <=> D-Sorbitol + D-Galactose. Melibiitol + H2O <=> D-Sorbitol + D-Galactose (R02926, EC 3.2.1.22). Catalysed by alpha-galactosidase: BFS30_03740, BFS30_03745, BFS30_00195, BFS30_21025.

This pathway is Galactose metabolism - Pedobacter steynii.
KEGG pathway psty00052
Class: Metabolism > Carbohydrate metabolism

## Modules complete in this genome
- UDP-Galf biosynthesis, UDP-Glc => UDP-Galf (M01004)
